# Homologous recombination - Candidatus Sumerlaea chitinivorans
KEGG pathway schv03440
Organism: Candidatus Sumerlaea chitinivorans (Prokaryotes > Bacteria > Bacteria incertae sedis > Sumerlaea)
Derived from the reference map by orthology, which does not show that the pathway is active here.
Class: Genetic Information Processing > Replication and repair

## Genes
  BRCON_0030: Polyribonucleotide nucleotidyltransferase [K00962; EC 2.7.7.8]
  BRCON_0163: Crossover junction endodeoxyribonuclease RuvC [K01159; EC 3.1.21.10]
  BRCON_1014: Replicative DNA helicase (DnaB) [K02314; EC 5.6.2.3]
  BRCON_1354: DNA replication protein DnaC [K02315]
  BRCON_1573: DNA primase [K02316; EC 2.7.7.101]
  BRCON_1535: DNA polymerase I [K02335; EC 2.7.7.7]
  BRCON_1290: DNA polymerase III alpha subunit [K02337; EC 2.7.7.7]
  BRCON_2707: DNA polymerase III beta subunit [K02338; EC 2.7.7.7]
  BRCON_0423: DNA polymerase III delta prime subunit [K02341; EC 2.7.7.7]
  BRCON_0771: DNA polymerase III subunits gamma and tau [K02343; EC 2.7.7.7]
  BRCON_1182: single-strand DNA-binding protein [K03111]
  BRCON_2375: Holliday junction DNA helicase RuvB [K03551; EC 5.6.2.4]
  BRCON_1350: recombination protein RecA [K03553]
  BRCON_0241: regulatory protein [K03565]
  BRCON_0679: RecD-like DNA helicase YrrC [K03581; EC 3.1.11.5]
  BRCON_0740: DNA repair protein RecO (recombination protein O) [K03584]
  BRCON_0428: DNA replication and repair protein RecF [K03629]
  BRCON_0750: DNA repair protein RecN (Recombination protein N) [K03631]
  BRCON_1433: ATP-dependent DNA helicase UvrD/PcrA [K03657; EC 5.6.2.4]
  BRCON_0705: Helicase PriA essential for oriC/DnaA-independent DNA replication [K04066; EC 5.6.2.4]
  BRCON_0606: recombination protein RecR [K06187]
  BRCON_0036: single-stranded-DNA-specific exonuclease [K07462; EC 3.1.-.-]
